# Vesicle trafficking > ER export trafficking > vesicle tethering > TRAPP-I tethering complex > component TRAPPC2/TRS20

Organism: Erigeron canadensis
Source: MapMan bin assignment (PLAZA 5.0)

Genes assigned to this bin (1):
- ECA232G3015

Identifier: 22.1.3.1.2
Parent bin: Vesicle trafficking > ER export trafficking > vesicle tethering > TRAPP-I tethering complex
